UMP biosynthesis via de novo pathway in Enhydra lutris kenyoni

Class: Pyrimidine metabolism. Proteins placed by automatic annotation (unreviewed entries).

Sub-pathway: (S)-dihydroorotate from bicarbonate
Step 2 of 3: aspartate carbamoyltransferase (EC 2.1.3.2); carbamoyl-phosphate synthase (glutamine-hydrolyzing) (EC 6.3.5.5); dihydroorotase (EC 3.5.2.3); carbamoyl-phosphate synthase (ammonia) (EC 6.3.4.16); glutaminase (EC 3.5.1.2). Genes: LOC111158365 (A0A2Y9KQ19)
  carbamoyl phosphate + L-aspartate = N-carbamoyl-L-aspartate + phosphate + H(+) [RHEA:20013]
  hydrogencarbonate + L-glutamine + 2 ATP + H2O = carbamoyl phosphate + L-glutamate + 2 ADP + phosphate + 2 H(+) [RHEA:18633]
  (S)-dihydroorotate + H2O = N-carbamoyl-L-aspartate + H(+) [RHEA:24296]
  hydrogencarbonate + NH4(+) + 2 ATP = carbamoyl phosphate + 2 ADP + phosphate + 2 H(+) [RHEA:18029]
  L-glutamine + H2O = L-glutamate + NH4(+) [RHEA:15889]

Sub-pathway: orotate from (S)-dihydroorotate (quinone route)
Step 1 of 1: dihydroorotate dehydrogenase (quinone) (EC 1.3.5.2). Genes: LOC111152852 (A0A2Y9K1R0)
  (S)-dihydroorotate + a quinone = orotate + a quinol [RHEA:30187]

Sub-pathway: UMP from orotate
Step 2 of 2: orotidine-5'-phosphate decarboxylase (EC 4.1.1.23); orotate phosphoribosyltransferase (EC 2.4.2.10). Genes: LOC111155038 (A0A2Y9KBD4)
  orotidine 5'-phosphate + H(+) = UMP + CO2 [RHEA:11596]
  orotidine 5'-phosphate + diphosphate = orotate + 5-phospho-alpha-D-ribose 1-diphosphate [RHEA:10380]
